Pathway: Endocytosis - Neomonachus schauinslandi (Hawaiian monk seal)
KEGG pathway nsu04144
Organism: Neomonachus schauinslandi (Hawaiian monk seal) (Eukaryotes > Animals > Mammals > Carnivora)
Derived from the reference map by orthology, which does not show that the pathway is active here.
Class: Cellular Processes > Transport and catabolism

Endocytosis is a mechanism for cells to remove ligands, nutrients, and plasma membrane (PM) proteins, and lipids from the cell surface, bringing them into the cell interior. Transmembrane proteins entering through clathrin-dependent endocytosis (CDE) have sequences in their cytoplasmic domains that bind to the APs (adaptor-related protein complexes) and enable their rapid removal from the PM. In addition to APs and clathrin, there are numerous accessory proteins including dynamin. Depending on the various proteins that enter the endosome membrane, these cargoes are sorted to distinct destinations. Some cargoes, such as nutrient receptors, are recycled back to the PM. Ubiquitylated membrane proteins, such as activated growth-factor receptors, are sorted into intraluminal vesicles and eventually end up in the lysosome lumen via multivesicular endosomes (MVEs). There are distinct mechanisms of clathrin-independent endocytosis (CIE) depending upon the cargo and the cell type.

Interactions and regulation (reference wiring, genes placed by orthology):
- TGFBR1/TGFBR2 phosphorylates SMAD2/SMAD3/110583310 [SMAD2].
- The complex of SH3KBP1 + SH3GL3 group (SH3GL3, SH3GL2, SH3GL1, SH3GLB1, SH3GLB2) + CBL/CBLB/CBLC binds EGFR group (EGFR, PDGFRA, FGFR2, FGFR3, FGFR4, IGF1R).
- The complex of EPN1/EPN2/EPN3 + EPS15L1/EPS15 binds EGFR group.
- The complex of CLTA group (CLTA, CLTB, CLTCL1, CLTC) + AP2A1 group (AP2A1, AP2A2, AP2B1, AP2M1, AP2S1) binds EHD2.
- CBL group (CBL, CBLB, CBLC, NEDD4, NEDD4L, MDM2, TRAF6, RNF41, ITCH, SMURF2, SMURF1, WWP1) ubiquitinates EGFR group.
- DAB2 binds LDLR.
- The complex of GRK7 group (GRK7, GRK1, GRK2, GRK3, GRK4, GRK6, GRK5) + ARRB2/ARRB1 phosphorylates CXCR1/CXCR4/110574370 [CCR5].
- RHOA/110571294 [RHOA] binds IL2RA/IL2RB/IL2RG.
- SRC phosphorylates CAV1/CAV2/CAV3.
- VPS45/110578978 [VPS45] binds RBSN.
- RBSN binds RAB4A and EHD1.
- RAB4A binds RUFY1/RUFY2.
- EHD1 binds RAB11FIP1/RAB11FIP5/RAB11FIP2.
- RAB11FIP1/RAB11FIP5/RAB11FIP2 binds RAB11A/RAB11B.
- CHMP5 binds VPS4B/VPS4A.
- VPS4B/VPS4A binds VTA1.
- CHMP7 binds CHMP4B group (CHMP4B, CHMP4A, CHMP4C, 110570640 [CHMP4A_B], 110578796 [CHMP4A_B]).
- CHMP4B group binds PDCD6IP.
- CHMP1B/CHMP1A binds the complex of VPS4B/VPS4A + VTA1 and CHMP2A/CHMP2B.
- HGS binds STAM/STAM2.
- MVB12A/MVB12B binds PDCD6IP.

Genes:
- PIP5K1A (110578587): phosphatidylinositol 4-phosphate 5-kinase type-1 alpha isoform X1 [K00889; EC 2.7.1.68]
- PIP5K1B (110584282): phosphatidylinositol 4-phosphate 5-kinase type-1 beta [K00889; EC 2.7.1.68]
- PIP5K1C (110594070): phosphatidylinositol 4-phosphate 5-kinase type-1 gamma [K00889; EC 2.7.1.68]
- GRK7 (110570696): rhodopsin kinase GRK7 [K00909; EC 2.7.11.14]
- GRK1 (110585821): rhodopsin kinase GRK1 [K00909; EC 2.7.11.14]
- GRK2 (110576028): beta-adrenergic receptor kinase 1 isoform X1 [K00910; EC 2.7.11.15]
- GRK3 (110592467): beta-adrenergic receptor kinase 2 [K00910; EC 2.7.11.15]
- PLD2 (110584585): phospholipase D1/2 [K01115; EC 3.1.4.4]
- PLD1 (110591763): phospholipase D1/2 [K01115; EC 3.1.4.4]
- DNM3 (110574014): dynamin-3 isoform X1 [K01528; EC 3.6.5.5]
- DNM1 (110581796): LOW QUALITY PROTEIN: dynamin-1 [K01528; EC 3.6.5.5]
- HRAS (110582206): GTPase HRas isoform X1 [K02833]
- 123323805: GTPase HRas-like [K02833]
- TRAF6 (110576276): TNF receptor-associated factor 6 [K03175; EC 2.3.2.27]
- 110574245: LOW QUALITY PROTEIN: heat shock cognate 71 kDa protein-like [K03283]
- HSPA8 (110586368): heat shock cognate 71 kDa protein isoform X1 [K03283]
- 110586650: LOW QUALITY PROTEIN: heat shock cognate 71 kDa protein-like [K03283]
- 110586849: heat shock 70 kDa protein 1 [K03283]
- 110586850: heat shock 70 kDa protein 1 [K03283]
- 110586857: heat shock 70 kDa protein 1-like [K03283]
- HSPA6 (110588176): LOW QUALITY PROTEIN: heat shock 70 kDa protein 6 [K03283]
- CXCR1 (110592162): C-X-C chemokine receptor type 1 [K04175]
- 110574370: C-C chemokine receptor type 5 [K04180]
- CXCR4 (110585658): C-X-C chemokine receptor type 4 isoform X1 [K04189]
- PARD3 (110576796): partitioning defective 3 homolog isoform X1 [K04237]
- EGFR (110592687): epidermal growth factor receptor isoform X1 [K04361; EC 2.7.10.1]
- PDGFRA (110590873): platelet-derived growth factor receptor alpha [K04363; EC 2.7.10.1]
- TGFBR2 (110570864): TGF-beta receptor type-2 isoform X1 [K04388; EC 2.7.11.30]
- CDC42 (110575167): cell division control protein 42 homolog isoform X1 [K04393]
- 110577050: cell division control protein 42 homolog [K04393]
- 123325993: cell division control protein 42 homolog [K04393]
- ARRB2 (110584511): LOW QUALITY PROTEIN: beta-arrestin-2 [K04439]
- ARRB1 (110593352): beta-arrestin-1 [K04439]
- SMAD2 (110577095): mothers against decapentaplegic homolog 2 [K04500]
- 110583310: mothers against decapentaplegic homolog 2 isoform X1 [K04500]
- 110571294: LOW QUALITY PROTEIN: transforming protein RhoA-like [K04513]
- RHOA (110577553): transforming protein RhoA [K04513]
- CLTA (110581315): clathrin light chain A isoform X5 [K04644]
- CLTB (110590486): clathrin light chain B [K04645]
- CLTCL1 (110581130): clathrin heavy chain 2 [K04646]
- CLTC (110593086): clathrin heavy chain 1 isoform X1 [K04646]
- TGFBR1 (110581718): TGF-beta receptor type-1 isoform X1 [K04674; EC 2.7.11.30]
- SMURF2 (110570365): E3 ubiquitin-protein ligase SMURF2 [K04678; EC 2.3.2.26]
- SMURF1 (110571985): E3 ubiquitin-protein ligase SMURF1 [K04678; EC 2.3.2.26]
- ZFYVE9 (110575290): zinc finger FYVE domain-containing protein 9 isoform X1 [K04679]
- ZFYVE16 (110589241): zinc finger FYVE domain-containing protein 16 [K04679]
- STAM (110586454): signal transducing adaptor molecule [K04705]
- STAM2 (110591793): signal transducing adaptor molecule [K04705]
- CBL (110586163): E3 ubiquitin-protein ligase CBL [K04707; EC 2.3.2.27]
- IL2RA (110586503): interleukin-2 receptor subunit alpha [K05068]
- IL2RB (110578110): interleukin-2 receptor subunit beta [K05069]
- IL2RG (110572174): cytokine receptor common subunit gamma [K05070]
- IGF1R (110572370): insulin-like growth factor 1 receptor [K05087; EC 2.7.10.1]
- FGFR2 (110592729): fibroblast growth factor receptor 2 isoform X1 [K05093; EC 2.7.10.1]
- FGFR3 (110569786): fibroblast growth factor receptor 3 isoform X1 [K05094; EC 2.7.10.1]
- FGFR4 (110588399): fibroblast growth factor receptor 4 isoform X1 [K05095; EC 2.7.10.1]
- ITCH (110579401): E3 ubiquitin-protein ligase Itchy [K05632; EC 2.3.2.26]
- WWP1 (110579123): NEDD4-like E3 ubiquitin-protein ligase WWP1 [K05633; EC 2.3.2.26]
- SRC (110579592): proto-oncogene tyrosine-protein kinase Src [K05704; EC 2.7.10.2]
- GIT1 (110593175): G protein-coupled receptor kinase interactor 1 [K05737]
- ARPC5 (110573958): actin-related protein 2/3 complex subunit 5 isoform X1 [K05754]
- ARPC5L (110581890): actin-related protein 2/3 complex subunit 5-like protein isoform X2 [K05754]
- ARPC4 (110585105): actin-related protein 2/3 complex subunit 4 [K05755]
- 110572573: actin-related protein 2/3 complex subunit 3-like [K05756]
- 110577769: actin-related protein 2/3 complex subunit 3 [K05756]
- 110577998: actin-related protein 2/3 complex subunit 3-like [K05756]
- 110580098: actin-related protein 2/3 complex subunit 3-like [K05756]
- 110583027: actin-related protein 2/3 complex subunit 3-like [K05756]
- 110584951: actin-related protein 2/3 complex subunit 3-like [K05756]
- 110585751: actin-related protein 2/3 complex subunit 3-like [K05756]
- ARPC3 (110588290): actin-related protein 2/3 complex subunit 3 isoform X2 [K05756]
- 110590018: actin-related protein 2/3 complex subunit 3-like [K05756]
- ARPC1B (110571859): actin-related protein 2/3 complex subunit 1B [K05757]
- ARPC1A (110571984): actin-related protein 2/3 complex subunit 1A isoform X2 [K05757]
- 110571914: LOW QUALITY PROTEIN: actin-related protein 2/3 complex subunit 2-like [K05758]
- ARPC2 (110591823): actin-related protein 2/3 complex subunit 2 [K05758]
- PRKCI (110591654): protein kinase C iota type [K06069; EC 2.7.11.13]
- PARD6B (110576714): partitioning defective 6 homolog beta [K06093]
- PARD6G (110576914): partitioning defective 6 homolog gamma [K06093]
- PARD6A (110592594): partitioning defective 6 homolog alpha isoform X1 [K06093]
- CAV1 (110588982): caveolin-1 isoform X1 [K06278]
- TFRC (110582700): transferrin receptor protein 1 isoform X1 [K06503]
- IGF2R (110583166): cation-independent mannose-6-phosphate receptor [K06564]
- MDM2 (110570608): E3 ubiquitin-protein ligase Mdm2 [K06643; EC 2.3.2.27]
- 110575688: class I histocompatibility antigen, Gogo-C*0202 alpha chain-like [K06751]
- 110580263: H-2 class I histocompatibility antigen, Q10 alpha chain-like isoform X1 [K06751]
- 110581264: LOW QUALITY PROTEIN: patr class I histocompatibility antigen, A-126 alpha chain-like [K06751]
- 110586919: LOW QUALITY PROTEIN: HLA class I histocompatibility antigen, A alpha chain [K06751]
- RAB35 (110592457): ras-related protein Rab-35 isoform X1 [K07876]
- RAB4A (110582310): Ras-related protein Rab-4A [K07879]
- RAB5A (110570855): ras-related protein Rab-5A [K07887]
- RAB5B (110577755): ras-related protein Rab-5B isoform X1 [K07888]
- RAB5C (110573231): ras-related protein Rab-5C [K07889]
- RAB22A (110569917): Ras-related protein Rab-22 [K07891]
- RAB31 (110579810): Ras-related protein Rab-22 [K07891]
- RAB7A (110584996): ras-related protein Rab-7a [K07897; EC 3.6.5.2]
- RAB8A (110574468): ras-related protein Rab-8A [K07901]
- RAB10 (110587146): ras-related protein Rab-10 [K07903]
- RAB11A (110583820): ras-related protein Rab-11A [K07904]
- RAB11B (110594124): ras-related protein Rab-11B [K07905]
- 110570375: ADP-ribosylation factor 2 [K07937]
- 110578297: ADP-ribosylation factor 1-like [K07937]
- ARF1 (110579103): ADP-ribosylation factor 1 [K07937]
- ARF3 (110593511): ADP-ribosylation factor 3 [K07938]
- 110580069: ADP-ribosylation factor 4-like [K07939]
- ARF4 (110585032): ADP-ribosylation factor 4 [K07939]
- ARF5 (110589057): ADP-ribosylation factor 5 [K07940]
- ARF6 (110590638): ADP-ribosylation factor 6 [K07941]
- GRK4 (110569750): G protein-coupled receptor kinase 4 isoform X1 [K08291; EC 2.7.11.16]
- GRK6 (110588484): G protein-coupled receptor kinase 6 isoform X2 [K08291; EC 2.7.11.16]
- GRK5 (110589500): G protein-coupled receptor kinase 5 isoform X1 [K08291; EC 2.7.11.16]
- DNAJC6 (110571803): putative tyrosine-protein phosphatase auxilin isoform X1 [K09526]
- PML (110584044): protein PML isoform X1 [K10054; EC 2.3.2.-]
- CAPZA1 (110580389): F-actin-capping protein subunit alpha-1 isoform X1 [K10364]
- CAPZA3 (110580937): F-actin-capping protein subunit alpha-3 [K10364]
- CAPZA2 (110588899): F-actin-capping protein subunit alpha-2 isoform X1 [K10364]
- 110591261: LOW QUALITY PROTEIN: F-actin-capping protein subunit alpha-1-like [K10364]
- CAPZB (110575159): F-actin-capping protein subunit beta isoform X2 [K10365]
- KIF5B (110577243): kinesin-1 heavy chain [K10396; EC 5.6.1.3]
- KIF5A (110577850): kinesin heavy chain isoform X2 [K10396; EC 5.6.1.3]
- KIF5C (110592037): kinesin heavy chain [K10396; EC 5.6.1.3]
- NEDD4 (110583798): E3 ubiquitin-protein ligase NEDD4 isoform X1 [K10591; EC 2.3.2.26]
- SH3GL3 (110572328): endophilin-A [K11247]
- SH3GL2 (110573799): endophilin-A [K11247]
- SH3GL1 (110593896): endophilin-A [K11247]
- SH3GLB1 (110580568): endophilin-B1 isoform X4 [K11248]
- AP2A1 (110572939): AP-2 complex subunit alpha-1 isoform X2 [K11824]
- AP2A2 (110582254): AP-2 complex subunit alpha-2 isoform X1 [K11824]
- AP2B1 (110593269): AP-2 complex subunit beta-1 [K11825]
- AP2M1 (110582702): AP-2 complex subunit mu-1 [K11826]
- AP2S1 (110572798): AP-2 complex subunit sigma-1 [K11827]
- USP8 (110583888): ubiquitin carboxyl-terminal hydrolase 8 [K11839; EC 3.4.19.12]
- STAMBP (110588791): STAM-binding protein [K11866; EC 3.4.19.12]
- RNF41 (110577814): E3 ubiquitin-protein ligase NRDP1 [K11981; EC 2.3.2.27]
- HGS (110572557): hepatocyte growth factor-regulated tyrosine kinase substrate [K12182]
- TSG101 (110576625): tumor susceptibility gene 101 protein isoform X1 [K12183]
- VPS28 (110579275): vacuolar protein sorting-associated protein 28 homolog isoform X1 [K12184]
- VPS37C (110575875): vacuolar protein sorting-associated protein 37C isoform X1 [K12185]
- VPS37A (110584171): vacuolar protein sorting-associated protein 37A [K12185]
- VPS37B (110588283): vacuolar protein sorting-associated protein 37B [K12185]
- VPS37D (110589918): vacuolar protein sorting-associated protein 37D [K12185]
- MVB12A (110574440): ESCRT-I complex subunit MVB12 [K12186]
- MVB12B (110581573): ESCRT-I complex subunit MVB12 [K12186]
- 110584665: vacuolar-sorting protein SNF8-like isoform X1 [K12188]
- SNF8 (110592841): vacuolar-sorting protein SNF8 isoform X1 [K12188]
- VPS25 (110573219): vacuolar protein-sorting-associated protein 25 [K12189]
- VPS36 (110570352): vacuolar protein-sorting-associated protein 36 isoform X1 [K12190]
- CHMP2A (110581922): charged multivesicular body protein 2a [K12191]
- CHMP2B (110579743): charged multivesicular body protein 2b [K12192]
- 110587566: charged multivesicular body protein 3 [K12193]
- 110570640: LOW QUALITY PROTEIN: charged multivesicular body protein 4b-like [K12194]
- 110578796: LOW QUALITY PROTEIN: putative charged multivesicular body protein 4B-like protein CHMP4BP1 [K12194]
- CHMP4B (110579354): charged multivesicular body protein 4b [K12194]
- CHMP4A (110585202): charged multivesicular body protein 4a isoform X2 [K12194]
- CHMP6 (110572484): charged multivesicular body protein 6 isoform X1 [K12195]
- VPS4B (110576894): vacuolar protein-sorting-associated protein 4 [K12196]
- VPS4A (110592369): vacuolar protein-sorting-associated protein 4 [K12196]
- CHMP1B (110574340): charged multivesicular body protein 1b [K12197]
- CHMP1A (110591396): charged multivesicular body protein 1a [K12197]
- CHMP5 (110581782): charged multivesicular body protein 5 [K12198]
- VTA1 (110583117): vacuolar protein sorting-associated protein VTA1 [K12199]
- PDCD6IP (110569667): programmed cell death 6-interacting protein isoform X1 [K12200]
- EHD2 (110572816): EH domain-containing protein 2 [K12469]
- SH3KBP1 (110575039): SH3 domain-containing kinase-binding protein 1 [K12470]
- EPN1 (110573746): epsin [K12471]
- EPN2 (110584646): epsin [K12471]
- EPN3 (110592836): epsin [K12471]
- EPS15L1 (110574569): epidermal growth factor receptor substrate 15 [K12472]
- EPS15 (110575281): epidermal growth factor receptor substrate 15 [K12472]
- LDLR (110593753): low-density lipoprotein receptor [K12473]
- DAB2 (110586200): disabled homolog 2 [K12475]
- EHD4 (110585424): EH domain-containing protein 4 [K12477]
- EEA1 (110577880): early endosome antigen 1 [K12478]
- VPS45 (110578543): vacuolar protein sorting-associated protein 45 [K12479]
- 110578978: vacuolar protein sorting-associated protein 45 [K12479]
- RABEP1 (110584524): Rab GTPase-binding effector protein 1 [K12480]
- RBSN (110584843): rabenosyn-5 [K12481]
- RUFY1 (110581161): RUN and FYVE domain-containing protein 1/2 [K12482]
- RUFY2 (110589536): RUN and FYVE domain-containing protein 1/2 [K12482]
- EHD1 (110576350): EH domain-containing protein 1 isoform X2 [K12483]
- RAB11FIP1 (110573149): Rab11 family-interacting protein 1/2/5 [K12484]
- RAB11FIP5 (110588853): Rab11 family-interacting protein 1/2/5 [K12484]
- RAB11FIP2 (110589323): Rab11 family-interacting protein 1/2/5 [K12484]
- RAB11FIP3 (110588061): Rab11 family-interacting protein 3/4 [K12485]
- RAB11FIP4 (110593006): Rab11 family-interacting protein 3/4 [K12485]
- SMAP2 (110574937): stromal membrane-associated protein [K12486]
- SMAP1 (110582018): stromal membrane-associated protein [K12486]
- 110587589: stromal membrane-associated protein [K12486]
- GIT2 (110592581): ARF GTPase-activating protein GIT2 isoform X3 [K12487]
- ASAP3 (110575173): Arf-GAP with SH3 domain, ANK repeat and PH domain-containing protein [K12488]
- ASAP1 (110579248): Arf-GAP with SH3 domain, ANK repeat and PH domain-containing protein [K12488]
- ASAP2 (110587442): Arf-GAP with SH3 domain, ANK repeat and PH domain-containing protein [K12488]
- ACAP3 (110574592): arf-GAP with coiled-coil, ANK repeat and PH domain-containing protein 3 isoform X1 [K12489]
- ACAP2 (110582337): arf-GAP with coiled-coil, ANK repeat and PH domain-containing protein 2 isoform X2 [K12489]
- ACAP1 (110584440): arf-GAP with coiled-coil, ANK repeat and PH domain-containing protein 1 [K12489]
- ARAP3 (110590929): Arf-GAP with Rho-GAP domain, ANK repeat and PH domain-containing protein 3 [K12490]
- AGAP1 (110570947): Arf-GAP with GTPase, ANK repeat and PH domain-containing protein 1/3/4/5/6/9/11 [K12491]
- AGAP3 (110582981): Arf-GAP with GTPase, ANK repeat and PH domain-containing protein 1/3/4/5/6/9/11 [K12491]
- ARFGAP1 (110569818): ADP-ribosylation factor GTPase-activating protein 1 [K12492]
- ARFGAP2 (110575766): ADP-ribosylation factor GTPase-activating protein 2/3 [K12493]
- ARFGAP3 (110578267): ADP-ribosylation factor GTPase-activating protein 2/3 [K12493]
- PSD3 (110573146): PH and SEC7 domain-containing protein [K12494]
- PSD4 (110587246): PH and SEC7 domain-containing protein [K12494]
- PSD (110589239): PH and SEC7 domain-containing protein [K12494]
- PSD2 (110591089): PH and SEC7 domain-containing protein [K12494]
- IQSEC3 (110580961): IQ motif and SEC7 domain-containing protein [K12495]
- IQSEC1 (110584865): IQ motif and SEC7 domain-containing protein [K12495]
- IQSEC2 (110591114): IQ motif and SEC7 domain-containing protein [K12495]
- BIN1 (110585776): amphiphysin [K12562]
- AMPH (110592619): amphiphysin [K12562]
- CAV2 (110588903): caveolin-2 isoform X1 [K12958]
- CAV3 (110584860): caveolin-3 [K12959]
- NEDD4L (110576891): E3 ubiquitin-protein ligase NEDD4-like [K13305; EC 2.3.2.26]
- 110593363: folate receptor gamma-like [K13649]
- 110593364: folate receptor alpha [K13649]
- FOLR2 (110593377): folate receptor beta [K13649]
- PIP5KL1 (110581780): phosphatidylinositol-4-phosphate 5-kinase-like protein 1 [K13712; EC 2.7.1.68]
- CHMP7 (110588469): charged multivesicular body protein 7 isoform X1 [K15053]
- ACTR2 (110588691): actin-related protein 2 isoform X1 [K17260]
- AGAP2 (110577857): Arf-GAP with GTPase, ANK repeat and PH domain-containing protein 2 [K17848]
- 110583370: LOW QUALITY PROTEIN: sorting nexin-2-like [K17917]
- SNX1 (110584027): sorting nexin-1 isoform X1 [K17917]
- SNX2 (110590920): sorting nexin-2 [K17917]
- SNX12 (110572145): sorting nexin-12 isoform X1 [K17918]
- SNX3 (110583073): sorting nexin-3 isoform X1 [K17918]
- SNX4 (110582332): sorting nexin-4 [K17919]
- SNX32 (110575992): sorting nexin-32 [K17920]
- SNX6 (110585341): sorting nexin-6 [K17920]
- SNX5 (110589999): sorting nexin-5 [K17920]
- ARAP1 (110593481): Arf-GAP with Rho-GAP domain, ANK repeat and PH domain-containing protein 1 [K18439]
- ARAP2 (110580175): Arf-GAP with Rho-GAP domain, ANK repeat and PH domain-containing protein 2 [K18440]
- CYTH3 (110571992): cytohesin [K18441]
- CYTH1 (110572574): cytohesin [K18441]
- CYTH2 (110572835): cytohesin [K18441]
- CYTH4 (110578115): cytohesin [K18441]
- 110591992: cytohesin [K18441]
- ARFGEF2 (110576704): brefeldin A-inhibited guanine nucleotide-exchange protein [K18442]
- ARFGEF1 (110579079): brefeldin A-inhibited guanine nucleotide-exchange protein [K18442]
- GBF1 (110589092): Golgi-specific brefeldin A-resistance guanine nucleotide exchange factor 1 [K18443]
- WASHC1 (110581093): WASH complex subunit 1 [K18461]
- 110589715: WASH complex subunit 2 [K18462]
- WASHC3 (110578050): WASH complex subunit 3 [K18463]
- WASHC5 (110579243): WASH complex subunit 5 [K18464]
- WASHC4 (110577905): WASH complex subunit 4 [K18465]
- VPS26B (110586167): vacuolar protein sorting-associated protein 26A/B [K18466]
- VPS26A (110589234): vacuolar protein sorting-associated protein 26A/B [K18466]
- VPS29 (110588345): vacuolar protein sorting-associated protein 29 [K18467]
- VPS35 (110594298): vacuolar protein sorting-associated protein 35 [K18468]
- ACTR3B (110582757): actin-related protein 3B isoform X1 [K18584]
- ACTR3 (110585789): actin-related protein 3 [K18584]
- PRKCZ (110574610): protein kinase C zeta type [K18952; EC 2.7.11.13]
- SPART (110570306): spartin [K19366]
- SPG21 (110583813): maspardin [K19367]
- ZFYVE27 (110589254): protrudin [K19368]
- WIPF3 (110579918): WAS/WASL-interacting protein family member 3 [K19475]
- WIPF1 (110592178): WAS/WASL-interacting protein family member 1 [K19475]
- WIPF2 (110592957): WAS/WASL-interacting protein family member 2 [K19475]
- IST1 (110594223): vacuolar protein sorting-associated protein IST1 [K19476]
- SH3GLB2 (110581356): endophilin-B2 [K21269]
- CBLB (110582330): E3 ubiquitin-protein ligase CBL-B [K22517; EC 2.3.2.27]
- CBLC (110572758): E3 ubiquitin-protein ligase CBL-C [K22518; EC 2.3.2.27]
- DNM2 (110593668): dynamin 2 [K23484; EC 3.6.5.5]
- SMAD3 (110583782): mothers against decapentaplegic homolog 3 isoform X1 [K23605]
- WASL (110588896): LOW QUALITY PROTEIN: neural Wiskott-Aldrich syndrome protein [K23612]
- CHMP4C (110578661): charged multivesicular body protein 4c isoform X1 [K24782]
